Dimethylallyl diphosphate biosynthesis in Allobrachymonas denitrificans DSM 15123

Class: Isoprenoid biosynthesis. Proteins placed by automatic annotation (unreviewed entries).

Sub-pathway: dimethylallyl diphosphate from (2E)-4-hydroxy-3-methylbutenyl diphosphate
Step 1 of 1: 4-hydroxy-3-methylbut-2-enyl diphosphate reductase (EC 1.17.7.4). Genes: ispH (SAMN02745977_02090, A0A1H8JL86)
  isopentenyl diphosphate + 2 oxidized [2Fe-2S]-[ferredoxin] + H2O = (2E)-4-hydroxy-3-methylbut-2-enyl diphosphate + 2 reduced [2Fe-2S]-[ferredoxin] + 2 H(+) [RHEA:24488]
  dimethylallyl diphosphate + 2 oxidized [2Fe-2S]-[ferredoxin] + H2O = (2E)-4-hydroxy-3-methylbut-2-enyl diphosphate + 2 reduced [2Fe-2S]-[ferredoxin] + 2 H(+) [RHEA:24825]
